Pyridoxine 5'-phosphate biosynthesis in Lunatimonas lonarensis

Class: Cofactor biosynthesis. Proteins placed by automatic annotation (unreviewed entries).

Sub-pathway: pyridoxine 5'-phosphate from D-erythrose 4-phosphate
Step 5 of 5: pyridoxine 5'-phosphate synthase (EC 2.6.99.2). Genes: pdxJ (ADIS_2143, R7ZT12)
  3-amino-2-oxopropyl phosphate + 1-deoxy-D-xylulose 5-phosphate = pyridoxine 5'-phosphate + phosphate + 2 H2O + H(+) [RHEA:15265]
